Organism: Capnocytophaga leadbetteri. Proteins placed by automatic annotation (unreviewed entries).

Member: glucose-6-phosphate isomerase (EC 5.3.1.9). Genes: pgi (CGC53_05970, A0A250F9W6)
  alpha-D-glucose 6-phosphate = beta-D-fructose 6-phosphate [RHEA:11816]
Member: triose-phosphate isomerase (EC 5.3.1.1). Genes: tpiA (CGC53_10150, A0A250FBZ9)
  D-glyceraldehyde 3-phosphate = dihydroxyacetone phosphate [RHEA:18585]
Member: phosphoenolpyruvate carboxykinase (ATP) (EC 4.1.1.49). Genes: pckA (CGC53_00955, A0A250F9T8)
  oxaloacetate + ATP = phosphoenolpyruvate + ADP + CO2 [RHEA:18617]

Pathway: gluconeogenesis (carbohydrate biosynthesis) in Capnocytophaga leadbetteri.
